Glycerophospholipid metabolism in Nostocoides japonicum T1-X7

Class: Membrane lipid metabolism. Proteins placed by automatic annotation (unreviewed entries).

Member: glycerol-3-phosphate dehydrogenase [NAD(P)(+)] (EC 1.1.1.94); glycerol-3-phosphate dehydrogenase (NAD(+)) (EC 1.1.1.8). Genes: gpsA (BN12_970014, A0A077M2D8)
  sn-glycerol 3-phosphate + NAD(+) = dihydroxyacetone phosphate + NADH + H(+) [RHEA:11092]
  sn-glycerol 3-phosphate + NADP(+) = dihydroxyacetone phosphate + NADPH + H(+) [RHEA:11096]
